Organism: Sistotremastrum suecicum HHB10207 ss-3. Proteins placed by automatic annotation (unreviewed entries).

Sub-pathway: xanthine from guanine
Step 1 of 1: guanine deaminase (EC 3.5.4.3). Genes: SISSUDRAFT_982741 (A0A166FNV1)
  guanine + H2O + H(+) = xanthine + NH4(+) [RHEA:14665]

Pathway: guanine degradation (purine metabolism) in Sistotremastrum suecicum HHB10207 ss-3.
